XMP biosynthesis via de novo pathway in Arthrobacter livingstonensis

Class: Purine metabolism. Proteins placed by automatic annotation (unreviewed entries).

Sub-pathway: XMP from IMP
Step 1 of 1: IMP dehydrogenase (EC 1.1.1.205). Genes: guaB (CVV68_10670, A0A2V5L8Z4)
  IMP + NAD(+) + H2O = XMP + NADH + H(+) [RHEA:11708]
